DLG2: predicted functional interactions
Reactome functional interaction network. Organism: Homo sapiens.

- DLG2 has a predicted functional interaction (classifier score) with DLG3 (0.97), DSCAM (0.91).